Pathway: Protein export - Bacillus wiedmannii
KEGG pathway bwd03060
Organism: Bacillus wiedmannii (Prokaryotes > Bacteria > Bacilli > Bacillus)
Genes are placed on KEGG's reference pathway by orthology. The organism may not use every step.
Class: Genetic Information Processing > Folding, sorting and degradation

[Genes]
- CT694_00780: preprotein translocase subunit SecY [K03076]
- CT694_14605: preprotein translocase subunit SecY [K03076]
- CT694_00605: preprotein translocase subunit SecE [K03073]
- CT694_27605: preprotein translocase subunit SecG [K03075]
- CT694_23680: protein translocase subunit SecDF [K12257]
- yajC (CT694_23705): preprotein translocase subunit YajC [K03210]
- CT694_26855: membrane protein insertase YidC [K03217]
- CT694_29455: OxaA precursor [K03217]
- secA2 (CT694_04920): accessory Sec system translocase SecA2 [K03070; EC 7.4.2.8]
- CT694_27920: preprotein translocase subunit SecA [K03070; EC 7.4.2.8]
- CT694_20695: signal recognition particle protein [K03106; EC 3.6.5.4]
- ffs (CT694_00125): signal recognition particle sRNA large type [K01983]
- CT694_20705: signal recognition particle-docking protein FtsY [K03110]
- CT694_01915: arsenic-transporting ATPase [K01551; EC 7.3.2.7, 7.3.-.-]
- tatA (CT694_11915): twin-arginine translocase TatA/TatE family subunit [K03116]
- tatC (CT694_11920): twin-arginine translocase subunit TatC [K03118]
- lepB (CT694_02450): signal peptidase I [K03100; EC 3.4.21.89]
- lepB (CT694_06185): signal peptidase I [K03100; EC 3.4.21.89]
- lepB (CT694_16405): signal peptidase I [K03100; EC 3.4.21.89]
- lepB (CT694_16470): signal peptidase I [K03100; EC 3.4.21.89]
- lepB (CT694_20665): signal peptidase I [K03100; EC 3.4.21.89]
- CT694_20945: lipoprotein signal peptidase [K03101; EC 3.4.23.36]
- CT694_06880: signal peptidase I [K13280; EC 3.4.21.89]
